Regulon: Pbr001932.1 targets
Species: Pyrus bretschneideri
Database: PlantRegMap
Method: promoter motif matches that lie in conserved elements or pass the FunTFBS conservation filter

Targets with a functional binding site (FunTFBS) (2):
Pbr006145.1, Pbr009296.1

Targets with a motif in a conserved element (12):
Pbr029482.1, Pbr006414.1, Pbr003847.1, Pbr006062.1, Pbr011987.1, Pbr009246.1, Pbr009988.1, Pbr031749.1, Pbr042891.1, Pbr035087.1, Pbr028150.1, Pbr033635.1
